Organism: Picea abies

Inferred computationally, by protein orthology, from the curated rice pathway; names of forms and residue numbers follow that pathway's proteins.

Steps (the source gives no order):

(1) eriodictyol+O2+alpha-ketoglutarate->dihydroquercetin+CO2+succinate
eriodictyol + O2 + 2OG -> dihydroquercetin + CO2 + SUCCA
Takes place in: cytosol
Catalyst: MA_10435304g0010, flavanone 3-dioxygenase activity (EC 1.14.11.9)
Where:
  2OG = 2-oxoglutarate(2-)
  dihydroquercetin = (+)-taxifolin
  SUCCA = succinate(2-)

(2) dihydrokaempferol + NADPH + H+ + O2 -> dihydroquercetin + NADP+ + H2O
dihydrokaempferol + NADPH + H+ + O2 -> dihydroquercetin + NADP+ + H2O
Takes place in: cytosol
Catalyst: Homologues of flavonoid-3-hydroxylase (LOC_OS10G16974.1), flavonoid 3'-monooxygenase activity (EC 1.14.14.82)
Where:
  Homologues of flavonoid-3-hydroxylase (LOC_OS10G16974.1) = any of MA_10430254g0010, MA_10430254g0020, MA_10434958g0010, MA_10430573g0010, MA_28222g0010

Participating genes (6): MA_10430254g0010, MA_10430254g0020, MA_10430573g0010, MA_10434958g0010, MA_10435304g0010, MA_28222g0010

These steps make up the pathway: Leucodelphinidin biosynthesis
Plant Reactome R-PAB-1119322; GO: obsolete leucoanthocyanidin biosynthetic process (GO:0051557)

Part of: Secondary metabolism